Organism: Manihot esculenta
Source: MapMan bin assignment (MapMan store resource 540)

Genes assigned to this bin (2):
- LOC110614801 (cell division topological specificity factor homolog, chloroplastic)
- LOC110614321 (cell division topological specificity factor homolog, chloroplastic)

MapMan bin: Cell division > plastid division > spatial regulation > assembly factor (MinE)
Identifier: 13.5.2.3
Parent bin: Cell division > plastid division > spatial regulation
